Gut microbiome atlas model msp_0559: Propanoate metabolism
Organism: unclassified Lachnoclostridium (metagenomic species pangenome msp_0559)
7 reactions.
The model file names no subsystems; reactions are grouped by the subsystem or pathway that their identifiers have in BiGG, VMH, KEGG or MetaCyc, so a group may be only a fragment of its pathway.

- NADH + H+ + 2-Oxobutyrate → NAD + 2-Hydroxybutyrate in the cytosol. 2-Hydroxybutyrate:NAD+ oxidoreductase (EC 1.1.1.27), no gene assigned.
- Glycerone-phosphate → Phosphate + H+ + 2-Oxopropanal in the cytosol. Glycerone-phosphate phospho-lyase (EC 4.2.3.3), no gene assigned.
- NADH + H+ + L-Lactaldehyde → NAD + 1,2-Propanediol in the cytosol. Propane-1,2-diol:NAD+ oxidoreductase (EC 1.1.1.77), no gene assigned.
- CoA + 2-Oxobutyrate → Formate + Propionyl-CoA in the cytosol. Acetyl-CoA:formate C-acetyltransferase (EC 2.3.1.54), no gene assigned.
- Phosphate + H+ + Propionyl-CoA ⇌ CoA + Propionyl phosphate in the cytosol. acetyl-CoA:phosphate acetyltransferase (EC 2.3.1.8), no gene assigned.
- ADP + Propionyl phosphate → ATP + H+ + Propionate in the cytosol. ATP:acetate phosphotransferase (EC 2.7.2.1, 2.7.2.15), no gene assigned.
- CoA + 2-Oxobutyrate + 2 Oxidizedferredoxin ⇌ CO2 + 2 H+ + Propionyl-CoA + 2 Reducedferredoxin in the cytosol. 2-oxobutanoate:ferredoxin 2-oxidoreductase (CoA-propanoylating) (EC 1.2.7.1, 1.2.7.2), no gene assigned.